L-isoleucine biosynthesis in Winogradskyella thalassocola

Class: Amino-acid biosynthesis. Proteins placed by automatic annotation (unreviewed entries).

Sub-pathway: 2-oxobutanoate from L-threonine
Step 1 of 1: threonine ammonia-lyase (EC 4.3.1.19). Genes: ilvA (SAMN04489796_1011075, A0A1G7YMC6)
  L-threonine = 2-oxobutanoate + NH4(+) [RHEA:22108]

Sub-pathway: L-isoleucine from 2-oxobutanoate
Step 1 of 4: acetolactate synthase (EC 2.2.1.6). Genes: SAMN04489796_1011078 (A0A1G7YMK3), SAMN04489796_1011077 (A0A1G7YMN3)
  2 pyruvate + H(+) = (2S)-2-acetolactate + CO2 [RHEA:25249]
Step 2 of 4: ketol-acid reductoisomerase (NADP(+)) (EC 1.1.1.86); ketol-acid reductoisomerase [NAD(P)(+)] (EC 1.1.1.383). Genes: ilvC (SAMN04489796_1011076, A0A1G7YMB8)
  (2R)-2,3-dihydroxy-3-methylbutanoate + NADP(+) = (2S)-2-acetolactate + NADPH + H(+) [RHEA:22068]
  (2R,3R)-2,3-dihydroxy-3-methylpentanoate + NADP(+) = (S)-2-ethyl-2-hydroxy-3-oxobutanoate + NADPH + H(+) [RHEA:13493]
Step 3 of 4: dihydroxy-acid dehydratase (EC 4.2.1.9). Genes: ilvD (SAMN04489796_1011079, A0A1G7YMD1)
  (2R,3R)-2,3-dihydroxy-3-methylpentanoate = (S)-3-methyl-2-oxopentanoate + H2O [RHEA:27694]
  (2R)-2,3-dihydroxy-3-methylbutanoate = 3-methyl-2-oxobutanoate + H2O [RHEA:24809]
Step 4 of 4: branched-chain-amino-acid transaminase (EC 2.6.1.42). Genes: SAMN04489796_11095 (A0A1G8K7K8)
  L-valine + 2-oxoglutarate = 3-methyl-2-oxobutanoate + L-glutamate [RHEA:24813]
  L-leucine + 2-oxoglutarate = 4-methyl-2-oxopentanoate + L-glutamate [RHEA:18321]
  L-isoleucine + 2-oxoglutarate = (S)-3-methyl-2-oxopentanoate + L-glutamate [RHEA:24801]
